DNA damage response > nucleotide excision repair (NER) > multi-functional TFIIh complex > core module > subunit TFB2
Physcomitrium patens, MapMan bin assignment (PLAZA 5.0)

Identifier: 14.6.3.2.5
Parent bin: DNA damage response > nucleotide excision repair (NER) > multi-functional TFIIh complex > core module

Genes assigned to this bin (1):
- LOC112279971 (general transcription and DNA repair factor IIH subunit TFB2)
